Malonyl-CoA biosynthesis in Calonectris borealis

Class: Lipid metabolism. Proteins placed by automatic annotation (unreviewed entries).

Other members. Genes: Acac (CALBOR_R12168, A0A7L3XG47)
